Defa3
Organism: Mus musculus (translated from human by orthology)
Evidence: text mining, prediction, high-throughput screens or automatic expansion of pathway diagrams; not curated as such by hand
Identifier: P28310
Protein name: Alpha-defensin 3

Text-mined or predicted regulation:
1. Spi1 (Transcription factor PU.1) induces transcription of Defa3 [ExTRI; PMID 16709851]
2. Transcription factors without a cited paper, each regulates transcription of Defa3: Ctcf, Esr1, Foxa1, Gata3, Stat1 [PAZAR, DoRothEA confidence D]; E2f1 [RegNetwork, TRED, DoRothEA confidence D]